Pentose phosphate pathway in Duodenibacillus massiliensis

Genome GCF_928721995.1 (Betaproteobacteria); 4 of 8 orthologous groups present.

- Rpe, Ribulose-5-phosphate 3-epimerase (COG0036; EC 5.1.3.1): NXF97_RS00795 (WP_022373241.1, 238 aa)
  D-ribulose 5-phosphate = D-xylulose 5-phosphate
- RpiA, Ribose 5-phosphate isomerase A (COG0120; EC 5.3.1.6): NXF97_RS08140 (WP_274955683.1, 220 aa)
  aldehydo-D-ribose 5-phosphate = D-ribulose 5-phosphate
- TktA, Transketolase (COG0021; EC 2.2.1.1): NXF97_RS03845 (WP_274956722.1, 665 aa)
  D-sedoheptulose 7-phosphate + D-glyceraldehyde 3-phosphate = aldehydo-D-ribose 5-phosphate + D-xylulose 5-phosphate
- TalB, Transaldolase (COG0176; EC 2.2.1.2): NXF97_RS09200 (WP_274955789.1, 313 aa)
  D-sedoheptulose 7-phosphate + D-glyceraldehyde 3-phosphate = D-erythrose 4-phosphate + beta-D-fructose 6-phosphate
Not found in this genome: Zwf (COG0364), Pgl (COG0363), Gnd (COG0362), RpiB (COG0698)
